Pathway: Virion - Herpesvirus - Podarcis muralis (common wall lizard)
KEGG pathway pmua03266
Organism: Podarcis muralis (common wall lizard) (Eukaryotes > Animals > Reptiles > Squamata)
Genes are placed on KEGG's reference pathway by orthology. The organism may not use every step.
Class: Genetic Information Processing > Information processing in viruses

Genes:
  IDE (114597338): insulin-degrading enzyme isoform X1 [K01408; EC 3.4.24.56]
  TNFRSF14 (114602568): tumor necrosis factor receptor superfamily member 14 isoform X1 [K05152]
  114603243: tumor necrosis factor receptor superfamily member 14-like [K05152]
  NECTIN1 (114585489): nectin-1 isoform X1 [K06081]
  ITGA5 (114592908): integrin alpha-5 isoform X1 [K06484]
  ITGB3 (114581803): integrin beta-3 [K06493]
  NECTIN2 (114603334): nectin-2 isoform X1 [K06531]
  IGF2R (114594307): cation-independent mannose-6-phosphate receptor isoform X1 [K06564]
